Organism: Malus domestica
Source: MapMan bin assignment (PLAZA 5.0)

Phosphate signalling (11):
MD00G1060900, MD02G1031100, MD04G1008300, MD04G1231600, MD05G1189400, MD07G1115200, MD09G1054300, MD12G1249600, MD15G1124700, MD15G1172700, MD17G1052000

Phosphate (35):
MD00G1081200, MD00G1081400, MD07G1046300, MD10G1184700, MD16G1068000, MD13G1216800, MD01G1214700, MD06G1004700, MD02G1278200, MD00G1200700, MD13G1213500, MD16G1050800, MD07G1237100, MD16G1217400, MD02G1278300, MD08G1166800, MD09G1054400, MD01G1170200, MD05G1198000, MD13G1049800, MD02G1241000, MD00G1081000, MD07G1075600, MD00G1200800, MD07G1284400,
MD00G1081100, MD11G1038200, MD13G1024400, MD16G1027100, MD05G1198300, MD00G1081300, MD13G1213400, MD05G1198100, MD16G1222100, MD17G1052300

Phosphate homeostasis (12):
MD03G1286600, MD03G1286800, MD03G1286900, MD03G1287000, MD05G1123200, MD05G1312700, MD10G1126200, MD10G1294500, MD11G1313200, MD11G1313600, MD12G1046800, MD14G1045700

MapMan bin: Nutrient uptake > phosphorus assimilation
Identifier: 25.3
Parent bin: Nutrient uptake
Child terms with annotated genes: Nutrient uptake > phosphorus assimilation > phosphate signalling (11); Nutrient uptake > phosphorus assimilation > phosphate uptake (35); Nutrient uptake > phosphorus assimilation > phosphate homeostasis (12)
